Organism: Pseudoalteromonas arctica. Proteins placed by automatic annotation (unreviewed entries).

Sub-pathway: L-valine from pyruvate
Step 1 of 4: acetolactate synthase (EC 2.2.1.6). Genes: ilvN (HHO47_02655, A0A7Y0DQF2), HHO47_05845 (A0A7Y0DRL5), HHO47_02650 (A0A7Y0DS86)
  2 pyruvate + H(+) = (2S)-2-acetolactate + CO2 [RHEA:25249]
Step 2 of 4: ketol-acid reductoisomerase (NADP(+)) (EC 1.1.1.86); ketol-acid reductoisomerase [NAD(P)(+)] (EC 1.1.1.383). Genes: ilvC (HHO47_08075, A0A7Y0DSK9)
  (2R)-2,3-dihydroxy-3-methylbutanoate + NADP(+) = (2S)-2-acetolactate + NADPH + H(+) [RHEA:22068]
  (2R,3R)-2,3-dihydroxy-3-methylpentanoate + NADP(+) = (S)-2-ethyl-2-hydroxy-3-oxobutanoate + NADPH + H(+) [RHEA:13493]
Step 3 of 4: dihydroxy-acid dehydratase (EC 4.2.1.9). Genes: ilvD (HHO47_05835, A0A7Y0DRK6)
  (2R,3R)-2,3-dihydroxy-3-methylpentanoate = (S)-3-methyl-2-oxopentanoate + H2O [RHEA:27694]
  (2R)-2,3-dihydroxy-3-methylbutanoate = 3-methyl-2-oxobutanoate + H2O [RHEA:24809]

Pathway: L-valine biosynthesis (amino-acid biosynthesis) in Pseudoalteromonas arctica.
